# Clade-specific metabolism > Brassicaceae > glucosinolate biosynthesis > gamma-glutamyl peptidase

Organism: Sequoiadendron giganteum
Source: MapMan bin assignment (PLAZA 5.0)

Genes assigned to this bin (7):
SEGI_01146, SEGI_03802, SEGI_07853, SEGI_35877, SEGI_36481, SEGI_37061, SEGI_38099

Identifier: 30.1.1.7
Parent bin: Clade-specific metabolism > Brassicaceae > glucosinolate biosynthesis
